Organism: Digitaria exilis
Source: MapMan bin assignment (PLAZA 5.0)

Genes assigned to this bin (2):
- Dexi1A01G0032520
- Dexi1B01G0031680

MapMan bin: Protein homeostasis > protein quality control > ER Quality Control (ERQC) machinery > BiP chaperone system > co-chaperone (P58/ERdj6)
Identifier: 19.1.1.2.3
Parent bin: Protein homeostasis > protein quality control > ER Quality Control (ERQC) machinery > BiP chaperone system
